A KEGG organism pathway
Organism: Vibrio syngnathi (Prokaryotes > Bacteria > other Gammaproteobacteria > Vibrio)
The steps and any description are KEGG's general ones. This genome's genes are matched to them by orthology.

Genes:
- K08M4_16240: Outer membrane efflux protein [K12340]
- tolC_1 (K08M4_25490): Outer membrane protein TolC precursor [K12340]
- tolC_2 (K08M4_34020): Outer membrane protein TolC precursor [K12340]
- tolC_3 (K08M4_38280): Outer membrane protein TolC precursor [K12340]
- K08M4_28440: phage assembly protein [K02453]
- epsC (K08M4_28450): Type II secretion system protein C [K02452]
- epsF_4 (K08M4_28420): Type II secretion system protein F [K02455]
- epsG (K08M4_28410): Type II secretion system protein G precursor [K02456]
- epsH (K08M4_28400): Type II secretion system protein H precursor [K02457]
- gspI (K08M4_28390): Putative type II secretion system protein I precursor [K02458]
- xcpW (K08M4_28380): Type II secretion system protein J precursor [K02459]
- gspK_2 (K08M4_28370): Putative type II secretion system protein K [K02460]
- epsL_2 (K08M4_28360): Type II secretion system protein L [K02461]
- epsM (K08M4_28350): Type II secretion system protein M [K02462]
- epsE (K08M4_28430): Type II secretion system protein E [K02454; EC 7.4.2.8]
- K08M4_23910: preprotein translocase subunit SecD [K03072]
- K08M4_32130: preprotein translocase subunit SecD [K03072]
- K08M4_43290: preprotein translocase subunit SecD [K03072]
- K08M4_23900: preprotein translocase subunit SecF [K03074]
- K08M4_32140: preprotein translocase subunit SecF [K03074]
- K08M4_43280: preprotein translocase subunit SecF [K03074]
- K08M4_01550: preprotein translocase subunit SecE [K03073]
- secG (K08M4_06150): Protein-export membrane protein SecG [K03075]
- K08M4_03050: preprotein translocase subunit SecY [K03076]
- K08M4_23920: preprotein translocase subunit YajC [K03210]
- yidC (K08M4_29900): Membrane protein insertase YidC [K03217]
- K08M4_25120: preprotein translocase subunit SecA [K03070; EC 7.4.2.8]
- ftsY (K08M4_01090): Signal recognition particle receptor FtsY [K03110]
- secB (K08M4_27720): Protein-export protein SecB [K03071]
- ffh (K08M4_05440): Signal recognition particle protein [K03106; EC 3.6.5.4]
- tatA (K08M4_28740): Sec-independent protein translocase protein TatA [K03116]
- tatB (K08M4_28730): Sec-independent protein translocase protein TatB [K03117]
- tatC (K08M4_28720): Sec-independent protein translocase protein TatC [K03118]

Name of this pathway: Bacterial secretion system - Vibrio syngnathi
KEGG pathway vsy03070
Class: Environmental Information Processing > Membrane transport
